Glycolate biosynthesis in Sulfuritalea hydrogenivorans sk43H

Class: Organic acid metabolism. Proteins placed by automatic annotation (unreviewed entries).

Sub-pathway: glycolate from 2-phosphoglycolate
Step 1 of 1: phosphoglycolate phosphatase (EC 3.1.3.18). Genes: SUTH_02878 (W0SIH7)
  2-phosphoglycolate + H2O = glycolate + phosphate [RHEA:14369]
